# Phytohormone action > gibberellin > perception and signal transduction > receptor protein (GID1)

Organism: Punica granatum
Source: MapMan bin assignment (PLAZA 5.0)

Genes assigned to this bin (3):
- PGR044G1362
- PGR083G0934
- PGR119G0368

Identifier: 11.6.2.1
Parent bin: Phytohormone action > gibberellin > perception and signal transduction
